One subsystem of EMBL GEMs Novosphingobium lentum NBRC 107847, a genome-scale metabolic model of Novosphingobium lentum NBRC 107847: 3 reactions and 2 genes.
The model file names no subsystems; reactions are grouped by the subsystem or pathway that their identifiers have in BiGG, VMH, KEGG or MetaCyc, so a group may be only a fragment of its pathway.

- NAD+ + R Acetoin -> H+ + NADH + Diacetyl in the cytosol. Acetoin dehydrogenase (EC 1.1.1.303), encoded by WP_068076259.1.
- NADP+ + R Acetoin -> H+ + NADPH + Diacetyl in the cytosol. Acetoin dehydrogenase, encoded by WP_068076259.1.
- CO2 + H2O <-> H+ + Bicarbonate in the cytosol. HCO3 equilibration reaction (EC 4.2.1.1), encoded by WP_068076459.1 (can also be spontaneous).

Subsystem: Butanoate metabolism